Nitrogen metabolism in Fusarium odoratissimum

Class: Energy metabolism. Proteins placed by automatic annotation (unreviewed entries).

Member: glutamate synthase (NADH) (EC 1.4.1.14). Genes: FOC4_g10007142 (N1RG18)
  2 L-glutamate + NAD(+) = L-glutamine + 2-oxoglutarate + NADH + H(+) [RHEA:13753]
